RNA degradation - Fibrella aestuarina
KEGG pathway fae03018
Organism: Fibrella aestuarina (Prokaryotes > Bacteria > Bacteroidota > Fibrella)
The steps and any description are KEGG's general ones. This genome's genes are matched to them by orthology.
Class: Genetic Information Processing > Folding, sorting and degradation

Genes
FAES_1210: enolase [K01689; EC 4.2.1.11]
FAES_2317: polyribonucleotide nucleotidyltransferase [K00962; EC 2.7.7.8]
rhlE1 (FAES_0886): ATP-dependent RNA helicase RhlE [K11927; EC 5.6.2.7]
FAES_1046: DEAD/DEAH box helicase domain protein [K11927; EC 5.6.2.7]
rhlE3 (FAES_1740): DEAD/DEAH box helicase domain protein [K11927; EC 5.6.2.7]
FAES_4808: DEAD/DEAH box helicase domain protein [K11927; EC 5.6.2.7]
FAES_0643: ribonuclease R [K12573; EC 3.1.13.1]
FAES_2701: DEAD/DEAH box helicase domain protein [K05592; EC 5.6.2.7]
FAES_0300: ATP-dependent DNA helicase RecQ [K03654; EC 5.6.2.4]
FAES_0930: ATP-dependent DNA helicase, RecQ family [K03654; EC 5.6.2.4]
FAES_4902: ATP-dependent DNA helicase RecQ [K03654; EC 5.6.2.4]
rho (FAES_2853): Transcription termination factor rho [K03628]
FAES_1374: metal dependent phosphohydrolase [K18682; EC 3.1.-.-]
FAES_0429: 6-phosphofructokinase [K00850; EC 2.7.1.11]
FAES_4255: chaperone protein DnaK [K04043]
FAES_2231: chaperonin GroEL [K04077; EC 5.6.1.7]
FAES_2554: Polyphosphate kinase [K00937; EC 2.7.4.1]
FAES_3158: polynucleotide adenylyltransferase/metal dependent phosphohydrolase [K00974; EC 2.7.7.72, 3.1.3.-, 3.1.4.-]
